# Multi-process regulation > TOR (Target Of Rapamycin) signalling > TOR kinase substrates > S6K-dependent protein translation regulator (MRF)

Organism: Triticum aestivum
Source: MapMan bin assignment (PLAZA 5.0)

Genes assigned to this bin (9):
LOC123095055, LOC123169343, TraesCS2A03G0837300, LOC123100137, LOC123053677, LOC123045789, LOC123081754, LOC123161383, LOC123147500

Identifier: 27.10.2.2
Parent bin: Multi-process regulation > TOR (Target Of Rapamycin) signalling > TOR kinase substrates
